Cell wall organisation > hemicellulose
Glycine max, MapMan bin assignment (PLAZA 5.0)

Identifier: 21.2
Parent bin: Cell wall organisation
Child terms with annotated genes: Cell wall organisation > hemicellulose > xyloglucan (70); Cell wall organisation > hemicellulose > xylan (75); Cell wall organisation > hemicellulose > heteromannan (56); Cell wall organisation > hemicellulose > arabinogalactan (28)

Cell wall organisation > hemicellulose > xyloglucan (70):
- Glyma.03G006200
- Glyma.03G213400
- Glyma.04G208450
- Glyma.17G101602
- LOC100775701 (probable xyloglucan glycosyltransferase 5)
- LOC100775716 (protein ALTERED XYLOGLUCAN 4)
- LOC100775878 (galactoside 2-alpha-L-fucosyltransferase)
- LOC100776165 (probable xyloglucan endotransglucosylase/hydrolase protein 32-like)
- LOC100776316 (protein ALTERED XYLOGLUCAN 4)
- LOC100776577 (probable xyloglucan glycosyltransferase 5)
- LOC100777878 (alpha-L-fucosidase 2)
- LOC100778197 (probable xyloglucan glycosyltransferase 5)
- LOC100779094 (esterase)
- LOC100780467 (xyloglucan galactosyltransferase MUR3)
- LOC100781528 (xyloglucan endotransglucosylase/hydrolase protein 31)
- LOC100783987 (uncharacterized LOC100783987)
- LOC100786503 (xyloglucan endotransglucosylase/hydrolase protein 31)
- LOC100787812 (galactoside 2-alpha-L-fucosyltransferase)
- LOC100788415 (protein ALTERED XYLOGLUCAN 4)
- LOC100788943 (protein ALTERED XYLOGLUCAN 4)
- LOC100788959 (xyloglucan galactosyltransferase MUR3)
- LOC100789581 (uncharacterized LOC100789581)
- LOC100790002 (protein ALTERED XYLOGLUCAN 4)
- LOC100790024 (xyloglucan galactosyltransferase MUR3)
- LOC100790165 (probable xyloglucan glycosyltransferase 5)
- LOC100790397 (probable xyloglucan glycosyltransferase 5)
- LOC100791094 (xyloglucan-specific galacturonosyltransferase 1)
- LOC100792731 (probable xyloglucan endotransglucosylase/hydrolase protein 32)
- LOC100793238 (probable xyloglucan 6-xylosyltransferase 5)
- LOC100794266 (xyloglucan 6-xylosyltransferase 2)
- LOC100796698 (putative xyloglucan endotransglucosylase/hydrolase)
- LOC100796768 (probable xyloglucan endotransglucosylase/hydrolase protein 32-like)
- LOC100797495 (probable xyloglucan glycosyltransferase 5)
- LOC100799776 (galactoside 2-alpha-L-fucosyltransferase)
- LOC100800258 (galactoside 2-alpha-L-fucosyltransferase)
- LOC100801779 (probable xyloglucan glycosyltransferase 6)
- LOC100801798 (protein ALTERED XYLOGLUCAN 4)
- LOC100802980 (probable xyloglucan glycosyltransferase 12)
- LOC100803305 (galactoside 2-alpha-L-fucosyltransferase)
- LOC100803899 (GDSL esterase/lipase At3g26430)
- LOC100805969 (probable xyloglucan glycosyltransferase 12)
- LOC100808124 (xyloglucan glycosyltransferase 4)
- LOC100808526 (alpha-xylosidase 1)
- LOC100808977 (alpha-L-fucosidase 2)
- LOC100809648 (protein ALTERED XYLOGLUCAN 4)
- LOC100809774 (protein ALTERED XYLOGLUCAN 4)
- LOC100809919 (galactoside 2-alpha-L-fucosyltransferase)
- LOC100810387 (alpha-L-fucosidase 2)
- LOC100811811 (xyloglucan galactosyltransferase MUR3)
- LOC100812182 (xyloglucan galactosyltransferase XLT2)
- LOC100813344 (alpha-xylosidase 1)
- LOC100813742 (probable xyloglucan endotransglucosylase/hydrolase protein 32)
- LOC100813899 (xyloglucan 6-xylosyltransferase 2)
- LOC100814460 (protein ALTERED XYLOGLUCAN 4)
- LOC100816950 (alpha-xylosidase 1)
- LOC100817157 (probable xyloglucan endotransglucosylase/hydrolase protein 32)
- LOC100817294 (alpha-L-fucosidase 2)
- LOC100818098 (beta-galactosidase 10)
- LOC100818287 (xyloglucan 6-xylosyltransferase 2)
- LOC100818288 (probable fucosyltransferase 7)
- LOC100818320 (protein ALTERED XYLOGLUCAN 4)
- LOC100818436 (probable xyloglucan glycosyltransferase 12)
- LOC100818460 (esterase)
- LOC100818571 (xyloglucan glycosyltransferase 4)
- LOC100819246 (protein ALTERED XYLOGLUCAN 4)
- LOC100819400 (probable xyloglucan 6-xylosyltransferase 5)
- LOC100819929 (protein ALTERED XYLOGLUCAN 4)
- LOC100819985 (GDSL esterase/lipase At3g26430)
- LOC100820496 (probable xyloglucan glycosyltransferase 6)
- LOC121172655 (protein ALTERED XYLOGLUCAN 4)

Cell wall organisation > hemicellulose > xylan (75):
Glyma.02G059400 Glyma.05G060701 Glyma.05G096602 Glyma.11G193500 LOC100776594 LOC100777505 LOC100777555 LOC100777749 LOC100778054 LOC100778263 LOC100780084 LOC100780439 LOC100780444 LOC100780684 LOC100782077 LOC100782397 LOC100782450 LOC100783054 LOC100783884 LOC100784250 LOC100784320 LOC100785571 LOC100785578 LOC100785597 LOC100785607
LOC100785873 LOC100785941 LOC100787339 LOC100787763 LOC100788223 LOC100789158 LOC100789348 LOC100789678 LOC100789791 LOC100789919 LOC100790014 LOC100790621 LOC100792755 LOC100794337 LOC100795248 LOC100796246 LOC100797122 LOC100797984 LOC100798124 LOC100800085 LOC100801147 LOC100801272 LOC100802180 LOC100802240 LOC100803434
LOC100804200 LOC100804618 LOC100805221 LOC100806754 LOC100807050 LOC100807879 LOC100808555 LOC100808765 LOC100809111 LOC100809361 LOC100809680 LOC100809892 LOC100810442 LOC100812365 LOC100812586 LOC100812747 LOC100812805 LOC100813364 LOC100816250 LOC100816678 LOC100817430 LOC100818099 LOC100818319 LOC100818347 PGLCAT8

Cell wall organisation > hemicellulose > heteromannan (56):
- LOC100305942 (PMR5N/PC-Estrase domain-containing protein)
- LOC100775204 (protein MANNAN SYNTHESIS-RELATED)
- LOC100778515 (mannan endo-1,4-beta-mannosidase 5)
- LOC100778581 (protein trichome birefringence-like 23)
- LOC100778769 (galactomannan galactosyltransferase 1)
- LOC100778982 (cellulose synthase-like protein D4)
- LOC100779118 (protein trichome birefringence-like 23)
- LOC100782286 (galactomannan galactosyltransferase 1)
- LOC100782380 (glucomannan 4-beta-mannosyltransferase 9)
- LOC100782772 (glucomannan 4-beta-mannosyltransferase 9)
- LOC100783510 (mannan endo-1,4-beta-mannosidase 2)
- LOC100784013 (mannan endo-1,4-beta-mannosidase 7)
- LOC100785722 (cellulose synthase-like protein D1)
- LOC100785985 (cellulose synthase-like protein D3)
- LOC100786644 (cellulose synthase-like protein D2)
- LOC100787923 (mannan endo-1,4-beta-mannosidase 4)
- LOC100788081 (mannan endo-1,4-beta-mannosidase 4)
- LOC100788761 (glucomannan 4-beta-mannosyltransferase 2)
- LOC100789254 (mannan endo-1,4-beta-mannosidase 6)
- LOC100789772 (protein MANNAN SYNTHESIS-RELATED 1)
- LOC100791612 (mannan endo-1,4-beta-mannosidase 4)
- LOC100791645 (glucomannan 4-beta-mannosyltransferase 2)
- LOC100792073 (mannan endo-1,4-beta-mannosidase 7)
- LOC100792604 (cellulose synthase-like protein D2)
- LOC100794126 (mannan endo-1,4-beta-mannosidase 7)
- LOC100794524 (protein trichome birefringence-like 25)
- LOC100795653 (protein trichome birefringence-like 25)
- LOC100796175 (glucomannan 4-beta-mannosyltransferase 1)
- LOC100797453 (probable glucomannan 4-beta-mannosyltransferase 9)
- LOC100797597 (cellulose synthase-like protein D5)
- LOC100799790 (mannan endo-1,4-beta-mannosidase 7)
- LOC100800908 (mannan endo-1,4-beta-mannosidase 5)
- LOC100801139 (mannan endo-1,4-beta-mannosidase 6)
- LOC100802752 (glucomannan 4-beta-mannosyltransferase 2)
- LOC100804687 (cellulose synthase-like protein D5)
- LOC100805357 (mannan endo-1,4-beta-mannosidase 6)
- LOC100805627 (mannan endo-1,4-beta-mannosidase 2)
- LOC100806003 (mannan endo-1,4-beta-mannosidase 2)
- LOC100807062 (protein MANNAN SYNTHESIS-RELATED 1)
- LOC100807607 (cellulose synthase-like protein D4)
- LOC100807616 (protein MANNAN SYNTHESIS-RELATED 1)
- LOC100808118 (glucomannan 4-beta-mannosyltransferase 9)
- LOC100810016 (glucomannan 4-beta-mannosyltransferase 9)
- LOC100811461 (mannan endo-1,4-beta-mannosidase 2)
- LOC100811794 (mannan endo-1,4-beta-mannosidase 6)
- LOC100813879 (DUF246 domain-containing protein At1g04910-like)
- LOC100813900 (cellulose synthase-like protein D2)
- LOC100813901 (cellulose synthase-like protein D3)
- LOC100814280 (glucomannan 4-beta-mannosyltransferase 9)
- LOC100814337 (mannan endo-1,4-beta-mannosidase 7-like)
- LOC100816814 (protein trichome birefringence-like 24)
- LOC100817298 (glucomannan 4-beta-mannosyltransferase 1)
- LOC100817974 (mannan endo-1,4-beta-mannosidase 7)
- LOC100818659 (O-fucosyltransferase family protein)
- LOC100820190 (galactomannan galactosyltransferase 1)
- LOC778029 (endo-1,4-beta-mannanase)

Cell wall organisation > hemicellulose > arabinogalactan (28):
- LOC100782607 (uncharacterized LOC100782607)
- LOC100810421 (beta-1,3-galactosyltransferase 7)
- Glyma.08G282300
- LOC100817382 (beta-glucuronosyltransferase GlcAT14A)
- LOC100804402 (beta-1,3-galactosyltransferase 7)
- LOC100776912 (probable beta-1,3-galactosyltransferase 2)
- Glyma.05G105700
- LOC100810613 (probable beta-1,3-galactosyltransferase 2)
- LOC100775557 (uncharacterized LOC100775557)
- LOC100789506 (beta-1,6-galactosyltransferase GALT29A)
- LOC100793793 (beta-1,3-galactosyltransferase 7)
- LOC100813028 (xylosyltransferase 2-like)
- LOC100806694 (probable beta-1,3-galactosyltransferase 13)
- LOC100794724 (beta-glucuronosyltransferase GlcAT14A)
- LOC100804717 (probable beta-1,3-galactosyltransferase 14)
- LOC100798321 (beta-glucuronosyltransferase GlcAT14A)
- LOC100813539 (uncharacterized LOC100813539)
- LOC100793931 (probable beta-1,3-galactosyltransferase 2)
- LOC100803654 (probable beta-1,3-galactosyltransferase 8)
- LOC100815220 (beta-1,6-galactosyltransferase GALT29A)
- LOC100775674 (probable beta-1,3-galactosyltransferase 14)
- LOC100776291 (probable beta-1,3-galactosyltransferase 8)
- LOC100816284 (beta-1,6-galactosyltransferase GALT29A)
- LOC100810168 (probable beta-1,3-galactosyltransferase 2)
- LOC100778808 (beta-glucuronosyltransferase GlcAT14A)
- LOC100794838 (probable beta-1,3-galactosyltransferase 2)
- LOC100815746 (beta-1,6-galactosyltransferase GALT29A)
- LOC100776715 (beta-1,3-galactosyltransferase 7)
